Pyrimidine metabolism - Charadrius vociferus (killdeer)
KEGG pathway cvf00240
Organism: Charadrius vociferus (killdeer) (Eukaryotes > Animals > Birds > other Neoaves)
Derived from the reference map by orthology, which does not show that the pathway is active here.
Class: Metabolism > Nucleotide metabolism

Pyrimidine degradation, uracil => beta-alanine, thymine => 3-aminoisobutanoate (module M00046, complete in this genome):
1. Uracil <=> 5,6-Dihydrouracil. 5,6-Dihydrouracil + NADP+ <=> Uracil + NADPH + H+ (R00978, EC 1.3.1.2). Catalysed by dihydropyrimidine dehydrogenase (NADP+): DPYD (104286331).
2. 5,6-Dihydrouracil <=> 3-Ureidopropionate. 5,6-Dihydrouracil + H2O <=> 3-Ureidopropionate (R02269, EC 3.5.2.2). Catalysed by dihydropyrimidinase: DPYS (104292421).
3. 3-Ureidopropionate => beta-Alanine. 3-Ureidopropionate + H2O <=> beta-Alanine + CO2 + Ammonia (R00905, EC 3.5.1.6). Catalysed by beta-ureidopropionase: UPB1 (104293702).
4. New starting compound: Thymine <=> (R)-5,6-Dihydrothymine. (R)-5,6-Dihydrothymine + NADP+ <=> Thymine + NADPH + H+ (R01415, EC 1.3.1.2). Catalysed by dihydropyrimidine dehydrogenase (NADP+): DPYD.
5. (R)-5,6-Dihydrothymine <=> (R)-3-Ureidoisobutyrate. (R)-5,6-Dihydrothymine + H2O <=> (R)-3-Ureidoisobutyrate (R03055, EC 3.5.2.2). Catalysed by dihydropyrimidinase: DPYS.
6. (R)-3-Ureidoisobutyrate => (R)-3-Amino-2-methylpropanoate. (R)-3-Ureidoisobutyrate + H2O <=> (R)-3-Amino-2-methylpropanoate + CO2 + Ammonia (R04666, EC 3.5.1.6). Catalysed by beta-ureidopropionase: UPB1.

Pyrimidine ribonucleotide biosynthesis, UMP => UDP/UTP,CDP/CTP (module M00052, complete in this genome):
1. UMP <=> UDP. ATP + UMP <=> ADP + UDP (R00158, EC 2.7.4.14). Catalysed by UMP-CMP kinase: CMPK1 (104286088); UMP-CMP kinase 2, mitochondrial: CMPK2 (104293739).
2. UDP <=> UTP. ATP + UDP <=> ADP + UTP (R00156, EC 2.7.4.6). Catalysed by nucleoside-diphosphate kinase: NME6 (104285573), NME3 (104292220), NME7 (104292292), 104281722; adenylate/nucleoside-diphosphate kinase: AK9 (104294289).
3. UTP => CTP. ATP + UTP + Ammonia <=> ADP + Orthophosphate + CTP (R00571, EC 6.3.4.2). Catalysed by CTP synthase: CTPS2 (104286117), CTPS1 (104293511). Alternatively: ATP + UTP + L-Glutamine + H2O <=> ADP + Orthophosphate + CTP + L-Glutamate (R00573, EC 6.3.4.2). Catalysed by CTP synthase: CTPS2, CTPS1.
4. CTP <=> CDP. ATP + CDP <=> ADP + CTP (R00570, EC 2.7.4.6). Catalysed by nucleoside-diphosphate kinase: NME6, NME3, NME7, 104281722; adenylate/nucleoside-diphosphate kinase: AK9.

Deoxyribonucleotide biosynthesis, ADP/GDP/CDP/UDP => dATP/dGTP/dCTP/dUTP (module M00053, complete in this genome):
1. ADP => dADP. dADP + Thioredoxin disulfide + H2O <=> Thioredoxin + ADP (R02017, EC 1.17.4.1). Catalysed by ribonucleoside-diphosphate reductase subunit M1: RRM1 (104291581); ribonucleoside-diphosphate reductase subunit M2: RRM2B (104292429), RRM2 (104293736).
2. dADP => dATP. ATP + dADP <=> ADP + dATP (R01137, EC 2.7.4.6). Catalysed by nucleoside-diphosphate kinase: NME6, NME3, NME7, 104281722; adenylate/nucleoside-diphosphate kinase: AK9.
3. New starting compound: GDP => dGDP. dGDP + Thioredoxin disulfide + H2O <=> GDP + Thioredoxin (R02019, EC 1.17.4.1). Catalysed by ribonucleoside-diphosphate reductase subunit M1: RRM1; ribonucleoside-diphosphate reductase subunit M2: RRM2B, RRM2.
4. dGDP => dGTP. ATP + dGDP <=> ADP + dGTP (R01857, EC 2.7.4.6). Catalysed by nucleoside-diphosphate kinase: NME6, NME3, NME7, 104281722; adenylate/nucleoside-diphosphate kinase: AK9.
5. New starting compound: CDP => dCDP. dCDP + Thioredoxin disulfide + H2O <=> Thioredoxin + CDP (R02024, EC 1.17.4.1). Catalysed by ribonucleoside-diphosphate reductase subunit M1: RRM1; ribonucleoside-diphosphate reductase subunit M2: RRM2B, RRM2.
6. dCDP <=> dCTP. ATP + dCDP <=> ADP + dCTP (R02326, EC 2.7.4.6). Catalysed by nucleoside-diphosphate kinase: NME6, NME3, NME7, 104281722; adenylate/nucleoside-diphosphate kinase: AK9.
7. New starting compound: UDP => dUDP. dUDP + Thioredoxin disulfide + H2O <=> Thioredoxin + UDP (R02018, EC 1.17.4.1). Catalysed by ribonucleoside-diphosphate reductase subunit M1: RRM1; ribonucleoside-diphosphate reductase subunit M2: RRM2B, RRM2.
8. dUDP <=> dUTP. ATP + dUDP <=> ADP + dUTP (R02331, EC 2.7.4.6). Catalysed by nucleoside-diphosphate kinase: NME6, NME3, NME7, 104281722; adenylate/nucleoside-diphosphate kinase: AK9.

Pyrimidine deoxyribonucleotide biosynthesis, UDP => dTTP (module M00938, partly present):
1. UDP => dUDP. Reaction R02018 (RRM1, RRM2B, RRM2), as in step 7 of module M00053.
2. dUDP <=> dUTP. Reaction R02331 (NME6, NME3, NME7, 104281722, AK9), as in step 8 of module M00053.
3. dUTP => dUMP. dUTP + H2O <=> dUMP + Diphosphate (R02100, EC 3.6.1.23). Catalysed by dUTP diphosphatase: DUT (104287470).
4. dUMP => dTMP. dUMP + 5,10-Methylenetetrahydrofolate <=> Dihydrofolate + dTMP (R02101, EC 2.1.1.45). Catalysed by thymidylate synthase: TYMS (104287913).
5. dTMP => dTDP. Reaction R02094. No gene is listed for this step.
6. dTDP <=> dTTP. ATP + dTDP <=> ADP + dTTP (R02093, EC 2.7.4.6). Catalysed by nucleoside-diphosphate kinase: NME6, NME3, NME7, 104281722; adenylate/nucleoside-diphosphate kinase: AK9.

Further reactions:
- (S)-Dihydroorotate <=> Orotate. (S)-Dihydroorotate + Quinone <=> Orotate + Hydroquinone (R01868, EC 1.3.5.2). Catalysed by dihydroorotate dehydrogenase: DHODH (104294466).
- Orotate + 5-Phospho-alpha-D-ribose 1-diphosphate <=> Orotidine 5'-phosphate. Orotidine 5'-phosphate + Diphosphate <=> Orotate + 5-Phospho-alpha-D-ribose 1-diphosphate (R01870, EC 2.4.2.10). Catalysed by uridine monophosphate synthetase: UMPS (104288495).
- Orotidine 5'-phosphate => UMP. Orotidine 5'-phosphate <=> UMP + CO2 (R00965, EC 4.1.1.23). Catalysed by uridine monophosphate synthetase: UMPS.
- UMP => Uridine. UMP + H2O <=> Uridine + Orthophosphate (R00963, EC 3.1.3.5). Catalysed by 5'-nucleotidase: 104292584, NT5C2 (104283372), NT5M (104290150), NT5C (104281925), 104282137, NT5C1A (104284430), 104286728; 5'-nucleotidase: NT5E (104288685).
- Uridine => UMP. ATP + Uridine <=> ADP + UMP (R00964, EC 2.7.1.48). Catalysed by uridine kinase: UCK1 (104292874), UCK2 (104293415), UCKL1 (104293885), 104295955.
- Uracil <=> Pseudouridine 5'-phosphate. Uracil + D-Ribose 5-phosphate <=> Pseudouridine 5'-phosphate + H2O (R01055, EC 4.2.1.70). Catalysed by pseudouridylate synthase / pseudouridine kinase: 104288576.
- Uridine => UMP. UTP + Uridine <=> UDP + UMP (R00967). Catalysed by uridine kinase: UCK1, UCK2, UCKL1, 104295955.
- Uridine => UMP. GTP + Uridine <=> GDP + UMP (R00968, EC 2.7.1.48). Catalysed by uridine kinase: UCK1, UCK2, UCKL1, 104295955.
- Uridine => UMP. ITP + Uridine <=> IDP + UMP (R00970). Catalysed by uridine kinase: UCK1, UCK2, UCKL1, 104295955.
- Uridine <=> Uracil. Uridine + Orthophosphate <=> Uracil + alpha-D-Ribose 1-phosphate (R01876, EC 2.4.2.3). Catalysed by uridine phosphorylase: UPP1 (104285335), UPP2 (104286833).
- Uridine => UMP. dGTP + Uridine <=> dGDP + UMP (R01880). Catalysed by uridine kinase: UCK1, UCK2, UCKL1, 104295955.
- Uridine => UMP. dTTP + Uridine <=> dTDP + UMP (R02097). Catalysed by uridine kinase: UCK1, UCK2, UCKL1, 104295955.
- Uridine => UMP. dCTP + Uridine <=> dCDP + UMP (R02327). Catalysed by uridine kinase: UCK1, UCK2, UCKL1, 104295955.
- Uridine => UMP. dUTP + Uridine <=> dUDP + UMP (R02332). Catalysed by uridine kinase: UCK1, UCK2, UCKL1, 104295955.
- UDP => UMP. UDP + H2O <=> UMP + Orthophosphate (R00155, EC 3.6.1.5, 3.6.1.6). Catalysed by apyrase: 104291075, 104291111, 104291112, ENTPD3 (104281565), ENTPD1 (104282381); ectonucleoside triphosphate diphosphohydrolase 5/6: ENTPD5 (104288197), ENTPD6 (104295131); soluble calcium-activated nucleotidase 1: CANT1 (104290142); ectonucleoside triphosphate diphosphohydrolase 4: ENTPD4 (104285650).
- dUMP => Deoxyuridine. dUMP + H2O <=> Deoxyuridine + Orthophosphate (R02102, EC 3.1.3.5, 3.1.3.89). Catalysed by 5'-nucleotidase: 104292584, NT5C2, NT5M, NT5C, 104282137, NT5C1A, 104286728; 5'-deoxynucleotidase: HDDC2 (104282106); 5'-nucleotidase: NT5E.
- Deoxyuridine => dUMP. ATP + Deoxyuridine <=> ADP + dUMP (R02099, EC 2.7.1.21). Catalysed by thymidine kinase: TK1 (104283142), TK2 (104283217).
- Deoxyuridine <=> Uracil. Deoxyuridine + Orthophosphate <=> Uracil + 2-Deoxy-D-ribose 1-phosphate (R02484, EC 2.4.2.3). Catalysed by uridine phosphorylase: UPP1, UPP2.
- dTMP => Thymidine. dTMP + H2O <=> Thymidine + Orthophosphate (R01569, EC 3.1.3.5, 3.1.3.89). Catalysed by 5'-nucleotidase: 104292584, NT5C2, NT5M, NT5C, 104282137, NT5C1A, 104286728; 5'-deoxynucleotidase: HDDC2; 5'-nucleotidase: NT5E.
- Thymidine => dTMP. ATP + Thymidine <=> ADP + dTMP (R01567, EC 2.7.1.21). Catalysed by thymidine kinase: TK1, TK2.
- dTDP => dTMP. dTDP + H2O <=> dTMP + Orthophosphate (R02092, EC 3.6.1.5). Catalysed by apyrase: 104291075, 104291111, 104291112, ENTPD3, ENTPD1.
- dTTP => dTDP. dTTP + H2O <=> dTDP + Orthophosphate (R02095, EC 3.6.1.5). Catalysed by apyrase: 104291075, 104291111, 104291112, ENTPD3, ENTPD1.
- dTTP => dTMP. dTTP + H2O <=> dTMP + Diphosphate (R11323, EC 3.6.1.9, 3.6.1.-). Catalysed by ectonucleotide pyrophosphatase/phosphodiesterase family member 1/3: ENPP1 (104282094), ENPP3 (104282118); putative bifunctional nucleoside triphosphate pyrophosphatase / methyltransferase: ASMTL (104290364).
- UTP => UDP. UTP + H2O <=> UDP + Orthophosphate (R00159, EC 3.6.1.5). Catalysed by apyrase: 104291075, 104291111, 104291112, ENTPD3, ENTPD1.
- UTP => UMP. UTP + H2O <=> UMP + Diphosphate (R00662, EC 3.6.1.9, 3.6.1.-). Catalysed by ectonucleotide pyrophosphatase/phosphodiesterase family member 1/3: ENPP1, ENPP3; putative bifunctional nucleoside triphosphate pyrophosphatase / methyltransferase: ASMTL.
- CTP => CMP. CTP + H2O <=> CMP + Diphosphate (R00515, EC 3.6.1.9, 3.6.1.-). Catalysed by ectonucleotide pyrophosphatase/phosphodiesterase family member 1/3: ENPP1, ENPP3; putative bifunctional nucleoside triphosphate pyrophosphatase / methyltransferase: ASMTL.
- Cytidine => CMP. ATP + Cytidine <=> ADP + CMP (R00513, EC 2.7.1.48). Catalysed by uridine kinase: UCK1, UCK2, UCKL1, 104295955.
- CMP => Cytidine. CMP + H2O <=> Cytidine + Orthophosphate (R00511, EC 3.1.3.5, 3.1.3.91). Catalysed by 5'-nucleotidase: 104292584, NT5C2, NT5M, NT5C, 104282137, NT5C1A, 104286728; 5'-nucleotidase: NT5E; 7-methylguanosine nucleotidase: NT5C3A (104287485), NT5C3B (104294780).
- Cytidine => CMP. UTP + Cytidine <=> UDP + CMP (R00516). Catalysed by uridine kinase: UCK1, UCK2, UCKL1, 104295955.
- CMP <=> CDP. ATP + CMP <=> ADP + CDP (R00512, EC 2.7.4.14). Catalysed by UMP-CMP kinase: CMPK1; UMP-CMP kinase 2, mitochondrial: CMPK2.
- CDP => CMP. CDP + H2O <=> CMP + Orthophosphate (R00514, EC 3.6.1.5). Catalysed by apyrase: 104291075, 104291111, 104291112, ENTPD3, ENTPD1.
- dCMP => dUMP. dCMP + H2O <=> dUMP + Ammonia (R01663, EC 3.5.4.12). Catalysed by dCMP deaminase: DCTD (104292412).
- dCMP => Deoxycytidine. dCMP + H2O <=> Deoxycytidine + Orthophosphate (R01664, EC 3.1.3.5, 3.1.3.89). Catalysed by 5'-nucleotidase: 104292584, NT5C2, NT5M, NT5C, 104282137, NT5C1A, 104286728; 5'-deoxynucleotidase: HDDC2; 5'-nucleotidase: NT5E.
- Deoxycytidine => dCMP. ATP + Deoxycytidine <=> ADP + dCMP (R01666, EC 2.7.1.74). Catalysed by deoxycitidine/deoxyadenosine/deoxyguanosine kinase: DCK (104287766), 104293144.
- dCMP <=> dCDP. ATP + dCMP <=> ADP + dCDP (R01665, EC 2.7.4.14). Catalysed by UMP-CMP kinase: CMPK1; UMP-CMP kinase 2, mitochondrial: CMPK2.
- 2'-Deoxy-5-hydroxymethylcytidine-5'-diphosphate => 2'-Deoxy-5-hydroxymethylcytidine-5'-triphosphate. 2'-Deoxy-5-hydroxymethylcytidine-5'-diphosphate + ATP <=> 2'-Deoxy-5-hydroxymethylcytidine-5'-triphosphate + ADP (R00139, EC 2.7.4.6). Catalysed by nucleoside-diphosphate kinase: NME6, NME3, NME7, 104281722.
- Deoxycytidine => Deoxyuridine. Deoxycytidine + H2O <=> Deoxyuridine + Ammonia (R02485, EC 3.5.4.5). Catalysed by cytidine deaminase: CDA (104290819).
- Cytidine => CMP. GTP + Cytidine <=> GDP + CMP (R00517, EC 2.7.1.48). Catalysed by uridine kinase: UCK1, UCK2, UCKL1, 104295955.
- Cytidine => CMP. dATP + Cytidine <=> dADP + CMP (R01548). Catalysed by uridine kinase: UCK1, UCK2, UCKL1, 104295955.
- Cytidine => Uridine. Cytidine + H2O <=> Uridine + Ammonia (R01878, EC 3.5.4.5). Catalysed by cytidine deaminase: CDA.
- Cytidine => CMP. dGTP + Cytidine <=> dGDP + CMP (R02091). Catalysed by uridine kinase: UCK1, UCK2, UCKL1, 104295955.
- Cytidine => CMP. dCTP + Cytidine <=> dCDP + CMP (R02371). Catalysed by uridine kinase: UCK1, UCK2, UCKL1, 104295955.
- Cytidine => CMP. dUTP + Cytidine <=> dUDP + CMP (R02372). Catalysed by uridine kinase: UCK1, UCK2, UCKL1, 104295955.
- CTP => CDP. CTP + H2O <=> CDP + Orthophosphate (R00569, EC 3.6.1.5). Catalysed by apyrase: 104291075, 104291111, 104291112, ENTPD3, ENTPD1.
- P1,P4-Bis(5'-uridyl) tetraphosphate => UTP. P1,P4-Bis(5'-uridyl) tetraphosphate + H2O <=> UTP + UMP (R00969, EC 3.6.1.17). Catalysed by bis(5'-nucleosidyl)-tetraphosphatase: NUDT2 (104290615).
- Pseudouridine => Pseudouridine 5'-phosphate. ATP + Pseudouridine <=> ADP + Pseudouridine 5'-phosphate (R03315, EC 2.7.1.83). Catalysed by pseudouridylate synthase / pseudouridine kinase: 104288576.

Compounds on the reference map, across all species:
UDP; DNA; RNA; CMP; CTP; L-Glutamine; UTP; Urea; beta-Alanine; UMP; Uracil; CDP; 5-Phospho-alpha-D-ribose 1-diphosphate; Carbamoyl phosphate; Thymine; Thymidine; 3-Oxopropanoate; dCMP; Orotate; Uridine; (S)-Dihydroorotate; dTDP; dTMP; dUMP; Cytosine; Malonate; 5,6-Dihydrouracil; N-Carbamoyl-L-aspartate; dCTP; dTTP; dUTP; Cytidine; Deoxyuridine; 2-Deoxy-D-ribose 1-phosphate; dCDP; Barbiturate; Deoxycytidine; 3',5'-Cyclic CMP; 3-Hydroxypropanoate; Orotidine 5'-phosphate; Pseudouridine 5'-phosphate; (R)-3-Amino-2-methylpropanoate; dUDP; 3'-UMP; Carbamate; Pseudouridine; Methylmalonate; 2',3'-Cyclic CMP; 2',3'-Cyclic UMP; 5-Methylcytosine; 3-Ureidopropionate; 5-Hydroxymethyldeoxycytidylate; 5-Methylbarbiturate; 3'-CMP; P1,P4-Bis(5'-uridyl) tetraphosphate; 2'-Deoxy-5-hydroxymethylcytidine-5'-diphosphate; 2'-Deoxy-5-hydroxymethylcytidine-5'-triphosphate; 3-Oxo-3-ureidopropanoate; (Z)-3-Ureidoacrylate peracid; (Z)-3-Peroxyaminoacrylate; Aminoacrylate; Ureidoacrylate; 3-Oxo-3-ureidoisobutyrate; (R)-5,6-Dihydrothymine; (R)-3-Ureidoisobutyrate; 3',5'-Cyclic UMP

Modules complete in this genome:
- Pyrimidine degradation, uracil => beta-alanine, thymine => 3-aminoisobutanoate (M00046)
- Pyrimidine ribonucleotide biosynthesis, UMP => UDP/UTP,CDP/CTP (M00052)
- Deoxyribonucleotide biosynthesis, ADP/GDP/CDP/UDP => dATP/dGTP/dCTP/dUTP (M00053)

Related pathways:
- Pentose phosphate pathway; Arginine biosynthesis; Alanine, aspartate and glutamate metabolism; Valine, leucine and isoleucine degradation; beta-Alanine metabolism
